Organism: Asparagus officinalis
Source: MapMan bin assignment (PLAZA 5.0)

Genes assigned to this bin (2):
- evm.TU.AsparagusV1_09.1117.V1.1
- evm.TU.AsparagusV1_02.382.V1.1

MapMan bin: Nutrient uptake > nitrogen assimilation > nitrate uptake system > regulatory factor (NRT3)
Identifier: 25.1.2.6
Parent bin: Nutrient uptake > nitrogen assimilation > nitrate uptake system
